Chromatin organisation > post-translational histone modification > histone acetylation > NuA4 histone acetyltransferase complex > assembly platform
Triticum aestivum, MapMan bin assignment (PLAZA 5.0)

Identifier: 12.3.1.1.2
Parent bin: Chromatin organisation > post-translational histone modification > histone acetylation > NuA4 histone acetyltransferase complex
Child terms with annotated genes: Chromatin organisation > post-translational histone modification > histone acetylation > NuA4 histone acetyltransferase complex > assembly platform > platform component EAF1 (6); Chromatin organisation > post-translational histone modification > histone acetylation > NuA4 histone acetyltransferase complex > assembly platform > assembly platform component TRA1 (3)

Chromatin organisation > post-translational histone modification > histone acetylation > NuA4 histone acetyltransferase complex > assembly platform > platform component EAF1 (6):
- LOC123183397 (chromatin modification-related protein EAF1 B)
- LOC123069984 (chromatin modification-related protein EAF1 B)
- LOC123070810 (chromatin modification-related protein EAF1 B)
- LOC100859945 (chromatin modification-related protein EAF1 B)
- LOC123078446 (chromatin modification-related protein EAF1 B)
- LOC123149772 (chromatin modification-related protein EAF1 B)

Chromatin organisation > post-translational histone modification > histone acetylation > NuA4 histone acetyltransferase complex > assembly platform > assembly platform component TRA1 (3):
LOC123043982, LOC123187740, LOC123051855
